Retinol metabolism in Bos indicus x Bos taurus

Class: Cofactor metabolism. Proteins placed by automatic annotation (unreviewed entries).

Member: NADP-retinol dehydrogenase (EC 1.1.1.300). Genes: RDH10 (A0A4W2E821)
  all-trans-retinol + NADP(+) = all-trans-retinal + NADPH + H(+) [RHEA:25033]
Member: hydroperoxy icosatetraenoate dehydratase (EC 4.2.1.152). Genes: ENSBIXG00000015882.1 (A0A4W2CEM6)
  all-trans-retinol + reduced [NADPH--hemoprotein reductase] + O2 = all-trans-retinal + oxidized [NADPH--hemoprotein reductase] + 2 H2O + H(+) [RHEA:42092]
  estrone + reduced [NADPH--hemoprotein reductase] + O2 = 2-hydroxyestrone + oxidized [NADPH--hemoprotein reductase] + H2O + H(+) [RHEA:47208]
  17beta-estradiol + reduced [NADPH--hemoprotein reductase] + O2 = 2-hydroxy-17beta-estradiol + oxidized [NADPH--hemoprotein reductase] + H2O + H(+) [RHEA:47212]
  estrone + reduced [NADPH--hemoprotein reductase] + O2 = 4-hydroxyestrone + oxidized [NADPH--hemoprotein reductase] + H2O + H(+) [RHEA:47292]
  (5Z,8Z,11Z,14Z)-eicosatetraenoate + reduced [NADPH--hemoprotein reductase] + O2 = (14R,15S)-epoxy-(5Z,8Z,11Z)-eicosatrienoate + oxidized [NADPH--hemoprotein reductase] + H2O + H(+) [RHEA:49860]
  (4Z,7Z,10Z,13Z,16Z,19Z)-docosahexaenoate + reduced [NADPH--hemoprotein reductase] + O2 = (19R,20S)-epoxy-(4Z,7Z,10Z,13Z,16Z)-docosapentaenoate + oxidized [NADPH--hemoprotein reductase] + H2O + H(+) [RHEA:52120]
  17beta-estradiol + reduced [NADPH--hemoprotein reductase] + O2 = 4-hydroxy-17beta-estradiol + oxidized [NADPH--hemoprotein reductase] + H2O + H(+) [RHEA:47280]
  all-trans-retinal + reduced [NADPH--hemoprotein reductase] + O2 = all-trans-retinoate + oxidized [NADPH--hemoprotein reductase] + H2O + 2 H(+) [RHEA:42088]
  (5S)-hydroperoxy-(6E,8Z,11Z,14Z)-eicosatetraenoate = 5-oxo-(6E,8Z,11Z,14Z)-eicosatetraenoate + H2O [RHEA:48632]
  (12S)-hydroperoxy-(5Z,8Z,10E,14Z)-eicosatetraenoate = 12-oxo-(5Z,8Z,10E,14Z)-eicosatetraenoate + H2O [RHEA:37947]
  (15S)-hydroperoxy-(5Z,8Z,11Z,13E)-eicosatetraenoate = 15-oxo-(5Z,8Z,11Z,13E)-eicosatetraenoate + H2O [RHEA:48636]
  (13S)-hydroperoxy-(9Z,11E)-octadecadienoate = 13-oxo-(9Z,11E)-octadecadienoate + H2O [RHEA:48716]
  (5Z,8Z,11Z,14Z,17Z)-eicosapentaenoate + reduced [NADPH--hemoprotein reductase] + O2 = (17R,18S)-epoxy-(5Z,8Z,11Z,14Z)-eicosatetraenoate + oxidized [NADPH--hemoprotein reductase] + H2O + H(+) [RHEA:39779]
  (5Z,8Z,11Z,14Z)-eicosatetraenoate + reduced [NADPH--hemoprotein reductase] + O2 = 19-hydroxy-(5Z,8Z,11Z,14Z)-eicosatetraenoate + oxidized [NADPH--hemoprotein reductase] + H2O + H(+) [RHEA:39759]
Member: hydroperoxy icosatetraenoate dehydratase (EC 4.2.1.152). Genes: ENSBIXG00000015882.1 (A0A4W2CFE3)
  all-trans-retinol + reduced [NADPH--hemoprotein reductase] + O2 = all-trans-retinal + oxidized [NADPH--hemoprotein reductase] + 2 H2O + H(+) [RHEA:42092]
  estrone + reduced [NADPH--hemoprotein reductase] + O2 = 2-hydroxyestrone + oxidized [NADPH--hemoprotein reductase] + H2O + H(+) [RHEA:47208]
  17beta-estradiol + reduced [NADPH--hemoprotein reductase] + O2 = 2-hydroxy-17beta-estradiol + oxidized [NADPH--hemoprotein reductase] + H2O + H(+) [RHEA:47212]
  estrone + reduced [NADPH--hemoprotein reductase] + O2 = 4-hydroxyestrone + oxidized [NADPH--hemoprotein reductase] + H2O + H(+) [RHEA:47292]
  (4Z,7Z,10Z,13Z,16Z,19Z)-docosahexaenoate + reduced [NADPH--hemoprotein reductase] + O2 = (19R,20S)-epoxy-(4Z,7Z,10Z,13Z,16Z)-docosapentaenoate + oxidized [NADPH--hemoprotein reductase] + H2O + H(+) [RHEA:52120]
  (5Z,8Z,11Z,14Z)-eicosatetraenoate + reduced [NADPH--hemoprotein reductase] + O2 = (14R,15S)-epoxy-(5Z,8Z,11Z)-eicosatrienoate + oxidized [NADPH--hemoprotein reductase] + H2O + H(+) [RHEA:49860]
  17beta-estradiol + reduced [NADPH--hemoprotein reductase] + O2 = 4-hydroxy-17beta-estradiol + oxidized [NADPH--hemoprotein reductase] + H2O + H(+) [RHEA:47280]
  all-trans-retinal + reduced [NADPH--hemoprotein reductase] + O2 = all-trans-retinoate + oxidized [NADPH--hemoprotein reductase] + H2O + 2 H(+) [RHEA:42088]
  (5S)-hydroperoxy-(6E,8Z,11Z,14Z)-eicosatetraenoate = 5-oxo-(6E,8Z,11Z,14Z)-eicosatetraenoate + H2O [RHEA:48632]
  (13S)-hydroperoxy-(9Z,11E)-octadecadienoate = 13-oxo-(9Z,11E)-octadecadienoate + H2O [RHEA:48716]
  (15S)-hydroperoxy-(5Z,8Z,11Z,13E)-eicosatetraenoate = 15-oxo-(5Z,8Z,11Z,13E)-eicosatetraenoate + H2O [RHEA:48636]
  (12S)-hydroperoxy-(5Z,8Z,10E,14Z)-eicosatetraenoate = 12-oxo-(5Z,8Z,10E,14Z)-eicosatetraenoate + H2O [RHEA:37947]
  (5Z,8Z,11Z,14Z,17Z)-eicosapentaenoate + reduced [NADPH--hemoprotein reductase] + O2 = (17R,18S)-epoxy-(5Z,8Z,11Z,14Z)-eicosatetraenoate + oxidized [NADPH--hemoprotein reductase] + H2O + H(+) [RHEA:39779]
  (5Z,8Z,11Z,14Z)-eicosatetraenoate + reduced [NADPH--hemoprotein reductase] + O2 = 19-hydroxy-(5Z,8Z,11Z,14Z)-eicosatetraenoate + oxidized [NADPH--hemoprotein reductase] + H2O + H(+) [RHEA:39759]
  3beta-hydroxyandrost-5-en-17-one + reduced [NADPH--hemoprotein reductase] + O2 = 3beta,16alpha-dihydroxy-androst-5-en-17-one + oxidized [NADPH--hemoprotein reductase] + H2O + H(+) [RHEA:47220]
Member: hydroperoxy icosatetraenoate dehydratase (EC 4.2.1.152). Genes: ENSBIXG00000015879.1 (A0A4W2CBV5)
  all-trans-retinol + reduced [NADPH--hemoprotein reductase] + O2 = all-trans-retinal + oxidized [NADPH--hemoprotein reductase] + 2 H2O + H(+) [RHEA:42092]
  17beta-estradiol + reduced [NADPH--hemoprotein reductase] + O2 = 2-hydroxy-17beta-estradiol + oxidized [NADPH--hemoprotein reductase] + H2O + H(+) [RHEA:47212]
  estrone + reduced [NADPH--hemoprotein reductase] + O2 = 2-hydroxyestrone + oxidized [NADPH--hemoprotein reductase] + H2O + H(+) [RHEA:47208]
  estrone + reduced [NADPH--hemoprotein reductase] + O2 = 4-hydroxyestrone + oxidized [NADPH--hemoprotein reductase] + H2O + H(+) [RHEA:47292]
  (4Z,7Z,10Z,13Z,16Z,19Z)-docosahexaenoate + reduced [NADPH--hemoprotein reductase] + O2 = (19R,20S)-epoxy-(4Z,7Z,10Z,13Z,16Z)-docosapentaenoate + oxidized [NADPH--hemoprotein reductase] + H2O + H(+) [RHEA:52120]
  (5Z,8Z,11Z,14Z)-eicosatetraenoate + reduced [NADPH--hemoprotein reductase] + O2 = (14R,15S)-epoxy-(5Z,8Z,11Z)-eicosatrienoate + oxidized [NADPH--hemoprotein reductase] + H2O + H(+) [RHEA:49860]
  17beta-estradiol + reduced [NADPH--hemoprotein reductase] + O2 = 4-hydroxy-17beta-estradiol + oxidized [NADPH--hemoprotein reductase] + H2O + H(+) [RHEA:47280]
  all-trans-retinal + reduced [NADPH--hemoprotein reductase] + O2 = all-trans-retinoate + oxidized [NADPH--hemoprotein reductase] + H2O + 2 H(+) [RHEA:42088]
  (5S)-hydroperoxy-(6E,8Z,11Z,14Z)-eicosatetraenoate = 5-oxo-(6E,8Z,11Z,14Z)-eicosatetraenoate + H2O [RHEA:48632]
  (12S)-hydroperoxy-(5Z,8Z,10E,14Z)-eicosatetraenoate = 12-oxo-(5Z,8Z,10E,14Z)-eicosatetraenoate + H2O [RHEA:37947]
  (15S)-hydroperoxy-(5Z,8Z,11Z,13E)-eicosatetraenoate = 15-oxo-(5Z,8Z,11Z,13E)-eicosatetraenoate + H2O [RHEA:48636]
  (13S)-hydroperoxy-(9Z,11E)-octadecadienoate = 13-oxo-(9Z,11E)-octadecadienoate + H2O [RHEA:48716]
  (5Z,8Z,11Z,14Z,17Z)-eicosapentaenoate + reduced [NADPH--hemoprotein reductase] + O2 = (17R,18S)-epoxy-(5Z,8Z,11Z,14Z)-eicosatetraenoate + oxidized [NADPH--hemoprotein reductase] + H2O + H(+) [RHEA:39779]
  (5Z,8Z,11Z,14Z)-eicosatetraenoate + reduced [NADPH--hemoprotein reductase] + O2 = 19-hydroxy-(5Z,8Z,11Z,14Z)-eicosatetraenoate + oxidized [NADPH--hemoprotein reductase] + H2O + H(+) [RHEA:39759]
  3beta-hydroxyandrost-5-en-17-one + reduced [NADPH--hemoprotein reductase] + O2 = 3beta,16alpha-dihydroxy-androst-5-en-17-one + oxidized [NADPH--hemoprotein reductase] + H2O + H(+) [RHEA:47220]
Member: hydroperoxy icosatetraenoate dehydratase (EC 4.2.1.152). Genes: ENSBIXG00000015879.1 (A0A4W2E8L0)
  all-trans-retinol + reduced [NADPH--hemoprotein reductase] + O2 = all-trans-retinal + oxidized [NADPH--hemoprotein reductase] + 2 H2O + H(+) [RHEA:42092]
  estrone + reduced [NADPH--hemoprotein reductase] + O2 = 4-hydroxyestrone + oxidized [NADPH--hemoprotein reductase] + H2O + H(+) [RHEA:47292]
  estrone + reduced [NADPH--hemoprotein reductase] + O2 = 2-hydroxyestrone + oxidized [NADPH--hemoprotein reductase] + H2O + H(+) [RHEA:47208]
  17beta-estradiol + reduced [NADPH--hemoprotein reductase] + O2 = 2-hydroxy-17beta-estradiol + oxidized [NADPH--hemoprotein reductase] + H2O + H(+) [RHEA:47212]
  (5Z,8Z,11Z,14Z)-eicosatetraenoate + reduced [NADPH--hemoprotein reductase] + O2 = (14R,15S)-epoxy-(5Z,8Z,11Z)-eicosatrienoate + oxidized [NADPH--hemoprotein reductase] + H2O + H(+) [RHEA:49860]
  17beta-estradiol + reduced [NADPH--hemoprotein reductase] + O2 = 4-hydroxy-17beta-estradiol + oxidized [NADPH--hemoprotein reductase] + H2O + H(+) [RHEA:47280]
  (4Z,7Z,10Z,13Z,16Z,19Z)-docosahexaenoate + reduced [NADPH--hemoprotein reductase] + O2 = (19R,20S)-epoxy-(4Z,7Z,10Z,13Z,16Z)-docosapentaenoate + oxidized [NADPH--hemoprotein reductase] + H2O + H(+) [RHEA:52120]
  all-trans-retinal + reduced [NADPH--hemoprotein reductase] + O2 = all-trans-retinoate + oxidized [NADPH--hemoprotein reductase] + H2O + 2 H(+) [RHEA:42088]
  (5S)-hydroperoxy-(6E,8Z,11Z,14Z)-eicosatetraenoate = 5-oxo-(6E,8Z,11Z,14Z)-eicosatetraenoate + H2O [RHEA:48632]
  (12S)-hydroperoxy-(5Z,8Z,10E,14Z)-eicosatetraenoate = 12-oxo-(5Z,8Z,10E,14Z)-eicosatetraenoate + H2O [RHEA:37947]
  (13S)-hydroperoxy-(9Z,11E)-octadecadienoate = 13-oxo-(9Z,11E)-octadecadienoate + H2O [RHEA:48716]
  (15S)-hydroperoxy-(5Z,8Z,11Z,13E)-eicosatetraenoate = 15-oxo-(5Z,8Z,11Z,13E)-eicosatetraenoate + H2O [RHEA:48636]
  (5Z,8Z,11Z,14Z,17Z)-eicosapentaenoate + reduced [NADPH--hemoprotein reductase] + O2 = (17R,18S)-epoxy-(5Z,8Z,11Z,14Z)-eicosatetraenoate + oxidized [NADPH--hemoprotein reductase] + H2O + H(+) [RHEA:39779]
  (5Z,8Z,11Z,14Z)-eicosatetraenoate + reduced [NADPH--hemoprotein reductase] + O2 = 19-hydroxy-(5Z,8Z,11Z,14Z)-eicosatetraenoate + oxidized [NADPH--hemoprotein reductase] + H2O + H(+) [RHEA:39759]
  3beta-hydroxyandrost-5-en-17-one + reduced [NADPH--hemoprotein reductase] + O2 = 3beta,16alpha-dihydroxy-androst-5-en-17-one + oxidized [NADPH--hemoprotein reductase] + H2O + H(+) [RHEA:47220]
Member: hydroperoxy icosatetraenoate dehydratase (EC 4.2.1.152). Genes: ENSBIXG00000015879.1 (A0A4W2CC00)
  all-trans-retinol + reduced [NADPH--hemoprotein reductase] + O2 = all-trans-retinal + oxidized [NADPH--hemoprotein reductase] + 2 H2O + H(+) [RHEA:42092]
  estrone + reduced [NADPH--hemoprotein reductase] + O2 = 4-hydroxyestrone + oxidized [NADPH--hemoprotein reductase] + H2O + H(+) [RHEA:47292]
  17beta-estradiol + reduced [NADPH--hemoprotein reductase] + O2 = 2-hydroxy-17beta-estradiol + oxidized [NADPH--hemoprotein reductase] + H2O + H(+) [RHEA:47212]
  estrone + reduced [NADPH--hemoprotein reductase] + O2 = 2-hydroxyestrone + oxidized [NADPH--hemoprotein reductase] + H2O + H(+) [RHEA:47208]
  (5Z,8Z,11Z,14Z)-eicosatetraenoate + reduced [NADPH--hemoprotein reductase] + O2 = (14R,15S)-epoxy-(5Z,8Z,11Z)-eicosatrienoate + oxidized [NADPH--hemoprotein reductase] + H2O + H(+) [RHEA:49860]
  17beta-estradiol + reduced [NADPH--hemoprotein reductase] + O2 = 4-hydroxy-17beta-estradiol + oxidized [NADPH--hemoprotein reductase] + H2O + H(+) [RHEA:47280]
  (4Z,7Z,10Z,13Z,16Z,19Z)-docosahexaenoate + reduced [NADPH--hemoprotein reductase] + O2 = (19R,20S)-epoxy-(4Z,7Z,10Z,13Z,16Z)-docosapentaenoate + oxidized [NADPH--hemoprotein reductase] + H2O + H(+) [RHEA:52120]
  all-trans-retinal + reduced [NADPH--hemoprotein reductase] + O2 = all-trans-retinoate + oxidized [NADPH--hemoprotein reductase] + H2O + 2 H(+) [RHEA:42088]
  (12S)-hydroperoxy-(5Z,8Z,10E,14Z)-eicosatetraenoate = 12-oxo-(5Z,8Z,10E,14Z)-eicosatetraenoate + H2O [RHEA:37947]
  (5S)-hydroperoxy-(6E,8Z,11Z,14Z)-eicosatetraenoate = 5-oxo-(6E,8Z,11Z,14Z)-eicosatetraenoate + H2O [RHEA:48632]
  (15S)-hydroperoxy-(5Z,8Z,11Z,13E)-eicosatetraenoate = 15-oxo-(5Z,8Z,11Z,13E)-eicosatetraenoate + H2O [RHEA:48636]
  (13S)-hydroperoxy-(9Z,11E)-octadecadienoate = 13-oxo-(9Z,11E)-octadecadienoate + H2O [RHEA:48716]
  (5Z,8Z,11Z,14Z,17Z)-eicosapentaenoate + reduced [NADPH--hemoprotein reductase] + O2 = (17R,18S)-epoxy-(5Z,8Z,11Z,14Z)-eicosatetraenoate + oxidized [NADPH--hemoprotein reductase] + H2O + H(+) [RHEA:39779]
  (5Z,8Z,11Z,14Z)-eicosatetraenoate + reduced [NADPH--hemoprotein reductase] + O2 = 19-hydroxy-(5Z,8Z,11Z,14Z)-eicosatetraenoate + oxidized [NADPH--hemoprotein reductase] + H2O + H(+) [RHEA:39759]
  3beta-hydroxyandrost-5-en-17-one + reduced [NADPH--hemoprotein reductase] + O2 = 3beta,16alpha-dihydroxy-androst-5-en-17-one + oxidized [NADPH--hemoprotein reductase] + H2O + H(+) [RHEA:47220]
Member: hydroperoxy icosatetraenoate dehydratase (EC 4.2.1.152). Genes: ENSBIXG00000015882.1 (A0A4W2CC10)
  all-trans-retinol + reduced [NADPH--hemoprotein reductase] + O2 = all-trans-retinal + oxidized [NADPH--hemoprotein reductase] + 2 H2O + H(+) [RHEA:42092]
  estrone + reduced [NADPH--hemoprotein reductase] + O2 = 4-hydroxyestrone + oxidized [NADPH--hemoprotein reductase] + H2O + H(+) [RHEA:47292]
  17beta-estradiol + reduced [NADPH--hemoprotein reductase] + O2 = 2-hydroxy-17beta-estradiol + oxidized [NADPH--hemoprotein reductase] + H2O + H(+) [RHEA:47212]
  estrone + reduced [NADPH--hemoprotein reductase] + O2 = 2-hydroxyestrone + oxidized [NADPH--hemoprotein reductase] + H2O + H(+) [RHEA:47208]
  (4Z,7Z,10Z,13Z,16Z,19Z)-docosahexaenoate + reduced [NADPH--hemoprotein reductase] + O2 = (19R,20S)-epoxy-(4Z,7Z,10Z,13Z,16Z)-docosapentaenoate + oxidized [NADPH--hemoprotein reductase] + H2O + H(+) [RHEA:52120]
  (5Z,8Z,11Z,14Z)-eicosatetraenoate + reduced [NADPH--hemoprotein reductase] + O2 = (14R,15S)-epoxy-(5Z,8Z,11Z)-eicosatrienoate + oxidized [NADPH--hemoprotein reductase] + H2O + H(+) [RHEA:49860]
  17beta-estradiol + reduced [NADPH--hemoprotein reductase] + O2 = 4-hydroxy-17beta-estradiol + oxidized [NADPH--hemoprotein reductase] + H2O + H(+) [RHEA:47280]
  all-trans-retinal + reduced [NADPH--hemoprotein reductase] + O2 = all-trans-retinoate + oxidized [NADPH--hemoprotein reductase] + H2O + 2 H(+) [RHEA:42088]
  (13S)-hydroperoxy-(9Z,11E)-octadecadienoate = 13-oxo-(9Z,11E)-octadecadienoate + H2O [RHEA:48716]
  (12S)-hydroperoxy-(5Z,8Z,10E,14Z)-eicosatetraenoate = 12-oxo-(5Z,8Z,10E,14Z)-eicosatetraenoate + H2O [RHEA:37947]
  (5S)-hydroperoxy-(6E,8Z,11Z,14Z)-eicosatetraenoate = 5-oxo-(6E,8Z,11Z,14Z)-eicosatetraenoate + H2O [RHEA:48632]
  (15S)-hydroperoxy-(5Z,8Z,11Z,13E)-eicosatetraenoate = 15-oxo-(5Z,8Z,11Z,13E)-eicosatetraenoate + H2O [RHEA:48636]
  (5Z,8Z,11Z,14Z,17Z)-eicosapentaenoate + reduced [NADPH--hemoprotein reductase] + O2 = (17R,18S)-epoxy-(5Z,8Z,11Z,14Z)-eicosatetraenoate + oxidized [NADPH--hemoprotein reductase] + H2O + H(+) [RHEA:39779]
  (5Z,8Z,11Z,14Z)-eicosatetraenoate + reduced [NADPH--hemoprotein reductase] + O2 = 19-hydroxy-(5Z,8Z,11Z,14Z)-eicosatetraenoate + oxidized [NADPH--hemoprotein reductase] + H2O + H(+) [RHEA:39759]
  3beta-hydroxyandrost-5-en-17-one + reduced [NADPH--hemoprotein reductase] + O2 = 3beta,16alpha-dihydroxy-androst-5-en-17-one + oxidized [NADPH--hemoprotein reductase] + H2O + H(+) [RHEA:47220]
